Organism: Pseudomonas laurylsulfativorans. Proteins placed by automatic annotation (unreviewed entries).

Sub-pathway: (R)-pantoate from 3-methyl-2-oxobutanoate
Step 1 of 2: 3-methyl-2-oxobutanoate hydroxymethyltransferase (EC 2.1.2.11). Genes: panB (B0D71_20390, A0A2S3VK05)
  (6R)-5,10-methylene-5,6,7,8-tetrahydrofolate + 3-methyl-2-oxobutanoate + H2O = 2-dehydropantoate + (6S)-5,6,7,8-tetrahydrofolate [RHEA:11824]
Step 2 of 2: 2-dehydropantoate 2-reductase (EC 1.1.1.169). Genes: B0D71_26945 (A0A2S3VH68), B0D71_23700 (A0A2S3VIB2)
  (R)-pantoate + NADP(+) = 2-dehydropantoate + NADPH + H(+) [RHEA:16233]

Sub-pathway: beta-alanine from L-aspartate
Step 1 of 1: aspartate 1-decarboxylase (EC 4.1.1.11). Genes: panD (B0D71_20400, A0A2S3VK07)
  L-aspartate + H(+) = beta-alanine + CO2 [RHEA:19497]

Sub-pathway: (R)-pantothenate from (R)-pantoate and beta-alanine
Step 1 of 1: pantoate--beta-alanine ligase (AMP-forming) (EC 6.3.2.1). Genes: panC (B0D71_20395, A0A2S3VK19), panC (B0D71_05335, A0A2S3VWA1)
  (R)-pantoate + beta-alanine + ATP = (R)-pantothenate + AMP + diphosphate + H(+) [RHEA:10912]

Pathway: (R)-pantothenate biosynthesis (cofactor biosynthesis) in Pseudomonas laurylsulfativorans.
